Protein lipoylation via exogenous pathway in Cardiobacterium hominis ATCC 15826

Class: Protein modification. Proteins placed by automatic annotation (unreviewed entries).

Sub-pathway: protein N(6)-(lipoyl)lysine from lipoate
Step 1 of 2: lipoate--protein ligase (EC 6.3.1.20). Genes: lplA (HMPREF0198_0777, C8N8F0)
  L-lysyl-[lipoyl-carrier protein] + (R)-lipoate + ATP = N(6)-[(R)-lipoyl]-L-lysyl-[lipoyl-carrier protein] + AMP + diphosphate + H(+) [RHEA:49288]
